# Protein biosynthesis > organelle machinery > mitochondrial ribosome > large ribosomal subunit proteome > component mtRPL1

Organism: Trochodendron aralioides
Source: MapMan bin assignment (PLAZA 5.0)

Genes assigned to this bin (1):
- TAR627G0654

Identifier: 17.7.1.1.1
Parent bin: Protein biosynthesis > organelle machinery > mitochondrial ribosome > large ribosomal subunit proteome
